Mureine biosynthesis in Vermiphilus pyriformis

Genome GCA_022559525.1 (Other_Bacteria); 10 of 11 orthologous groups present.

- MurA, UDP-N-acetylglucosamine enolpyruvyl transferase (COG0766; EC 2.5.1.7): KG892_04825 (UNE35276.1, 443 aa)
- MurB, UDP-N-acetylmuramate dehydrogenase (COG0812; 1.3.1.98): KG892_02265 (UNE35824.1, 326 aa)
- MurC, UDP-N-acetylmuramate-alanine ligase (COG0773; EC 6.3.2.8): KG892_05220 (UNE35347.1, 462 aa)
- MurD, UDP-N-acetylmuramoylalanine-D-glutamate ligase (COG0771; EC 6.3.2.9): KG892_00705 (UNE35533.1, 455 aa)
- MurE, UDP-N-acetylmuramyl tripeptide synthase (COG0769; EC 6.3.2.13): KG892_03885 (UNE35107.1, 478 aa)
- MurF, UDP-N-acetylmuramyl pentapeptide synthase (COG0770; EC 6.3.2.10): KG892_01370 (UNE35656.1, 475 aa)
- Rfe, UDP-N-acetylmuramyl pentapeptide phosphotransferase/UDP-N-acetylglucosamine-1-phosphate transferase (COG0472; EC 2.7.8.13): KG892_02315 (UNE35834.1, 277 aa)
- MurG, UDP-N-acetylglucosamine:LPS N-acetylglucosamine transferase (COG0707; EC 2.4.1.227): KG892_02055 (UNE35784.1, 350 aa), KG892_03245 (UNE35946.1, 190 aa), KG892_03250 (UNE34991.1, 196 aa)
- DdlA, D-alanine-D-alanine ligase (COG1181; EC 6.3.2.4): KG892_02635 (UNE35895.1, 749 aa)
- Alr, Alanine racemase (COG0787; EC 5.1.1.1): KG892_03425 (UNE35024.1, 379 aa), KG892_03430 (UNE35025.1, 398 aa)
Not found in this genome: MurI (COG0796)
